Flp/Tad pili in Legionella micdadei ATCC 33218

Genome GCF_000953635.1 (Gammaproteobacteria); 1 of 12 orthologous groups present.

- CpaF, Flp/Tad pilus assembly ATPase CpaF/TadA (COG4962): LMI_RS13760 (WP_045100296.1, 342 aa)
Not found in this genome: CpaA (COG4960), CpaB (COG3745), CpaC (COG4964), CpaE (COG4963), Flp (COG3847), RcpB (COG6008), TadB (COG4965), TadC (COG2064), TadD (COG5010), TadE (COG4961), TadF (COG6007)
